A KEGG organism pathway
Organism: Oryza glaberrima (African rice) (Eukaryotes > Plants > Monocots > Grass family)
The steps and any description are KEGG's general ones. This genome's genes are matched to them by orthology.

[Reactions]
* L-Leucine <=> 4-Methyl-2-oxopentanoate. L-Leucine + 2-Oxoglutarate <=> 4-Methyl-2-oxopentanoate + L-Glutamate (R01090, EC 2.6.1.42). Catalysed by branched-chain amino acid aminotransferase: 127753085, 127765489, 127768085, 127770395.
* L-Valine <=> 3-Methyl-2-oxobutanoic acid. L-Valine + 2-Oxoglutarate <=> 3-Methyl-2-oxobutanoic acid + L-Glutamate (R01214, EC 2.6.1.42). Catalysed by branched-chain amino acid aminotransferase: 127753085, 127765489, 127768085, 127770395.
* L-Isoleucine <=> (S)-3-Methyl-2-oxopentanoic acid. L-Isoleucine + 2-Oxoglutarate <=> (S)-3-Methyl-2-oxopentanoic acid + L-Glutamate (R02199, EC 2.6.1.42). Catalysed by branched-chain amino acid aminotransferase: 127753085, 127765489, 127768085, 127770395.
* 2-(2'-Methylthio)ethylmalic acid <=> 3-(2'-Methylthio)ethylmalic acid (R08620, EC 4.2.1.170). Catalysed by 3-isopropylmalate/(R)-2-methylmalate dehydratase large subunit: 127764076.
* 2-Oxo-5-methylthiopentanoic acid <=> Homomethionine. 2-Oxo-5-methylthiopentanoic acid + L-Amino acid <=> Homomethionine + 2-Oxo acid (R08622, EC 2.6.1.-). Catalysed by branched-chain amino acid aminotransferase: 127753085, 127765489, 127768085, 127770395.
* 2-(3'-Methylthio)propylmalic acid <=> 3-(3'-Methylthio)propylmalic acid (R08624, EC 4.2.1.170). Catalysed by 3-isopropylmalate/(R)-2-methylmalate dehydratase large subunit: 127764076.
* 2-Oxo-6-methylthiohexanoic acid <=> Dihomomethionine. 2-Oxo-6-methylthiohexanoic acid + L-Amino acid <=> Dihomomethionine + 2-Oxo acid (R08626, EC 2.6.1.-). Catalysed by branched-chain amino acid aminotransferase: 127753085, 127765489, 127768085, 127770395.
* 2-(4'-Methylthio)butylmalic acid <=> 3-(4'-Methylthio)butylmalic acid (R08628, EC 4.2.1.170). Catalysed by 3-isopropylmalate/(R)-2-methylmalate dehydratase large subunit: 127764076.
* 2-(5'-Methylthio)pentylmalic acid <=> 3-(5'-Methylthio)pentylmalic acid (R08634, EC 4.2.1.170). Catalysed by 3-isopropylmalate/(R)-2-methylmalate dehydratase large subunit: 127764076.
* 2-(6'-Methylthio)hexylmalic acid <=> 3-(6'-Methylthio)hexylmalic acid (R08641, EC 4.2.1.170). Catalysed by 3-isopropylmalate/(R)-2-methylmalate dehydratase large subunit: 127764076.
* 2-(7'-Methylthio)heptylmalic acid <=> 3-(7'-Methylthio)heptylmalic acid (R08645, EC 4.2.1.170). Catalysed by 3-isopropylmalate/(R)-2-methylmalate dehydratase large subunit: 127764076.

Name of this pathway: Glucosinolate biosynthesis - Oryza glaberrima (African rice)
KEGG pathway ogl00966
Class: Metabolism > Biosynthesis of other secondary metabolites
